germacrene biosynthesis

Organism: Rosa chinensis
Source: RchinensisCyc enzyme list, placed on PMN pathways by enzyme name (computationally predicted pathway/genome database)

Identifier: PWY-5733
Synonyms: germacrene pathway
Pathway class: Sesquiterpenoid Biosynthesis
Linked pathways: germacrene A -> costunolide biosynthesis I; (2E,6E)-farnesyl diphosphate -> trans, trans-farnesyl diphosphate biosynthesis
Expected taxonomic range: Magnoliopsida
Expected taxonomic range: Magnoliopsida
References: PMID 14756770, 16839518, 9701594, 12127586, 9482865, 12031443

Summary (from the reference record of this pathway):
Germacrenes are the bitter sesquiterpene olefins produced by a number of plants as compounds that possess antifeedant, antimicrobial and insecticidal properties and they are also insect pheromones. There are 4 known types of germacrenes, germacrene A, (E,E)-germacrene B, germacrene C, (-)-germacrene D, which are unstable due to their susceptibility to proton-induced cyclization towards α-selinen and β-selinene [PMID 9701594]. Most of these compounds can exist as enantiomers. germacrene A is postulated to be an intermediate bound to sesquiterpene cyclase in biosynthesis of patchoulol, aristolochene, capsidiol and vetispiradiene. (-)-germacrene D role in insect response studies shows that, the insect neurons targetting this compound, is highly selective for it amongst a host of similar compounds and conveys the significance of compounds as biological signals to the insects. Germacrene synthases, the specific sesquiterpene synthase that cyclizes (2E,6E)-farnesyl diphosphate into germacrenes have been isolated from a number of plants including, Solidago canadensis [PMID 12127586], Solanum lycopersicum [PMID 9482865], Lactuca sativa [PMID 12031443] and others. The enantiomeric-specific synthases produce different enantiomeric products [PMID 16839518]. The biosynthesis of these compounds involves stereoselective oxidizing enzymes that might be useful as catalysts in organic syntheses [PMID 9701594]. Active site modification and mutagenesis studies show that subtle changes in the active site residues are necessary for carrying out the synthesis of enantiomeric germacrenes [PMID 12127586].

Reaction steps:
1. (2E,6E)-farnesyl diphosphate => (E,E)-germacrene B + diphosphate (EC 4.2.3.71; RXN-8553)
   enzyme: germacrene B synthase, encoded by RcHm_v2.0_Chr1g0326301
2. (2E,6E)-farnesyl diphosphate => germacrene C + diphosphate (EC 4.2.3.60; RXN-8561)
   no enzyme is linked to this step in the database
3. (2E,6E)-farnesyl diphosphate => (-)-germacrene D + diphosphate (EC 4.2.3.75; RXN-8562)
   enzyme: germacrene D synthase, encoded by RcHm_v2.0_Chr5g0038061, RcHm_v2.0_Chr6g0245691, RcHm_v2.0_Chr1g0326031, RcHm_v2.0_Chr4g0399321
   enzyme: (+)-germacrene D synthase, encoded by RcHm_v2.0_Chr6g0274881
4. (2E,6E)-farnesyl diphosphate => (+)-germacrene D + diphosphate (EC 4.2.3.77; RXN-8939)
   enzyme: germacrene D synthase, encoded by RcHm_v2.0_Chr5g0038061, RcHm_v2.0_Chr6g0245691, RcHm_v2.0_Chr1g0326031, RcHm_v2.0_Chr4g0399321
   enzyme: (+)-germacrene D synthase, encoded by RcHm_v2.0_Chr6g0274881
5. (2E,6E)-farnesyl diphosphate => (+)-(R)-germacrene-A + diphosphate (EC 4.2.3.23; RXN-11527)
   no enzyme is linked to this step in the database

Genes (6): RcHm_v2.0_Chr1g0326301, RcHm_v2.0_Chr5g0038061, RcHm_v2.0_Chr6g0245691, RcHm_v2.0_Chr1g0326031, RcHm_v2.0_Chr4g0399321, RcHm_v2.0_Chr6g0274881
